One subsystem of 138851.4 (emmamglass/ProbioticsAndWomensHealth), a genome-scale metabolic model of Treponema parvum: 3 reactions and 3 genes.
The model file names no subsystems; reactions are grouped by the subsystem or pathway that their identifiers have in BiGG, VMH, KEGG or MetaCyc, so a group may be only a fragment of its pathway.
Gene identifiers with a prefix, such as cth:Cthe_0423, appear to be sequence matches in KEGG and can belong to other species.

reaction | equation | compartment | EC | gene rule | PMID
butanal dehydrogenase | Butanal + NAD + CoA <-> Butyryl-CoA + NADH + H+ | cytosol | 1.2.1.10, 1.2.1.57, 1.2.1.87 | cth:Cthe_0423 | -
rxn02527 | NADH + H+ + Butanal <-> n-Butanol + NAD | cytosol | 1.1.1.- | cbb:CLD_3130 or asx:CDL62_16360 | -
ENZRXN-201-RXN | NADPH + H+ + Butanal <-> NADP + n-Butanol | cytosol | 1.1.1.- | cbb:CLD_3130 or asx:CDL62_16360 | -

Genes: cth:Cthe_0423, cbb:CLD_3130, asx:CDL62_16360

Subsystem: Butanoate metabolism